Purine nucleotide biosynthesis in Pseudescherichia vulneris NBRC 102420

Class: Purine metabolism. Proteins placed by automatic annotation (unreviewed entries).

Other members. Genes: purR (EV102420_26_00080, A0A090V9L5)
